# Glycerophospholipid metabolism - Cryptococcus gattii
KEGG pathway cgi00564
Organism: Cryptococcus gattii (Eukaryotes > Fungi > Basidiomycetes > Tremellomycetes)
The steps and any description are KEGG's general ones. This genome's genes are matched to them by orthology.
Class: Metabolism > Lipid metabolism

[Phosphatidylcholine (PC) biosynthesis, PE => PC (module M00091, complete in this genome)]
1) Phosphatidylethanolamine => Phosphatidyl-N-methylethanolamine. S-Adenosyl-L-methionine + Phosphatidylethanolamine <=> S-Adenosyl-L-homocysteine + Phosphatidyl-N-methylethanolamine (R02056, EC 2.1.1.17). Catalysed by phosphatidylethanolamine/phosphatidyl-N-methylethanolamine N-methyltransferase: CGB_I0260C; phosphatidylethanolamine N-methyltransferase: CGB_G0480W.
2) Phosphatidyl-N-methylethanolamine => Phosphatidyl-N-dimethylethanolamine. S-Adenosyl-L-methionine + Phosphatidyl-N-methylethanolamine <=> S-Adenosyl-L-homocysteine + Phosphatidyl-N-dimethylethanolamine (R03424, EC 2.1.1.71). Catalysed by phosphatidylethanolamine/phosphatidyl-N-methylethanolamine N-methyltransferase: CGB_I0260C.
3) Phosphatidyl-N-dimethylethanolamine => Phosphatidylcholine. S-Adenosyl-L-methionine + Phosphatidyl-N-dimethylethanolamine <=> S-Adenosyl-L-homocysteine + Phosphatidylcholine (R01320, EC 2.1.1.71). Catalysed by phosphatidylethanolamine/phosphatidyl-N-methylethanolamine N-methyltransferase: CGB_I0260C.

[Phosphatidylethanolamine (PE) biosynthesis, PA => PS => PE (module M00093, complete in this genome)]
1) Phosphatidate => CDP-diacylglycerol. CTP + Phosphatidate <=> Diphosphate + CDP-diacylglycerol (R01799, EC 2.7.7.41). Catalysed by phosphatidate cytidylyltransferase: CGB_D3230C.
2) CDP-diacylglycerol => Phosphatidylserine. CDP-diacylglycerol + L-Serine <=> CMP + Phosphatidylserine (R01800, EC 2.7.8.8). Catalysed by CDP-diacylglycerol---serine O-phosphatidyltransferase: CGB_C0100W.
3) Phosphatidylserine => Phosphatidylethanolamine. Phosphatidylserine <=> Phosphatidylethanolamine + CO2 (R02055, EC 4.1.1.65). Catalysed by phosphatidylserine decarboxylase: CGB_A9490W, CGB_F1110C, CGB_G3350W, CGB_I2140W, CGB_I3100C.

[Phosphatidylcholine (PC) biosynthesis, choline => PC (module M00090, partly present)]
1) Choline => Choline phosphate. ATP + Choline <=> ADP + Choline phosphate (R01021, EC 2.7.1.32). Catalysed by choline kinase: CGB_H2110W.
2) Choline phosphate => CDP-choline. CTP + Choline phosphate <=> Diphosphate + CDP-choline (R01890, EC 2.7.7.15). Catalysed by choline-phosphate cytidylyltransferase: CGB_A4190W.
3) CDP-choline => Phosphatidylcholine. Reaction R01321. No gene is listed for this step.

[Further reactions]
* CDP-ethanolamine => Phosphatidylethanolamine. CDP-ethanolamine + 1,2-Diacyl-sn-glycerol <=> CMP + Phosphatidylethanolamine (R02057, EC 2.7.8.1). Catalysed by ethanolaminephosphotransferase: CGB_F0130C.
* Phosphatidylcholine => Phosphatidate. Phosphatidylcholine + H2O <=> Phosphatidate + Choline (R01310, EC 3.1.4.4). Catalysed by phospholipase D1/2: CGB_E1700C, phospholipase D (CGB_I0620C).
* Phosphatidate => 1,2-Diacyl-sn-glycerol. Phosphatidate + H2O <=> 1,2-Diacyl-sn-glycerol + Orthophosphate (R02239, EC 3.1.3.4). Catalysed by phosphatidate phosphatase LPIN: CGB_I1600W; diacylglycerol diphosphate phosphatase / phosphatidate phosphatase: CGB_A9070W, CGB_N3330C.
* 1,2-Diacyl-sn-glycerol => Diacylglycerylhomoserine. 1,2-Diacyl-sn-glycerol + S-Adenosyl-L-methionine <=> Diacylglycerylhomoserine + 5'-Methylthioadenosine (R09072). Catalysed by betaine lipid synthase: CGB_E2480W.
* Diacylglycerylhomoserine => Diacylglyceryl-N,N,N-trimethylhomoserine. Diacylglycerylhomoserine + 3 S-Adenosyl-L-methionine <=> Diacylglyceryl-N,N,N-trimethylhomoserine + 3 S-Adenosyl-L-homocysteine (R09073). Catalysed by betaine lipid synthase: CGB_E2480W.
* 1,2-Diacyl-sn-glycerol => Phosphatidate. CTP + 1,2-Diacyl-sn-glycerol <=> CDP + Phosphatidate (R09944, EC 2.7.1.174). Catalysed by diacylglycerol kinase (CTP): CGB_A9630W.
* 1-Acyl-sn-glycero-3-phosphocholine => Phosphatidylcholine. Acyl-CoA + 1-Acyl-sn-glycero-3-phosphocholine <=> CoA + Phosphatidylcholine (R01318, EC 2.3.1.23). Catalysed by lysophospholipid acyltransferase: CGB_B3850C.
* 1-Acyl-sn-glycero-3-phosphocholine => sn-Glycero-3-phosphocholine. 1-Acyl-sn-glycero-3-phosphocholine + H2O <=> sn-Glycero-3-phosphocholine + Fatty acid (R02746, EC 3.1.1.5). Catalysed by lysophospholipid hydrolase: CGB_D7190W.
* sn-Glycero-3-phosphocholine => sn-Glycerol 3-phosphate + Choline. sn-Glycero-3-phosphocholine + H2O <=> Choline + sn-Glycerol 3-phosphate (R01030, EC 3.1.4.46). Catalysed by glycerophosphoryl diester phosphodiesterase: CGB_H3020C.
* sn-Glycerol 3-phosphate <=> Glycerone phosphate. sn-Glycerol 3-phosphate + NAD+ <=> Glycerone phosphate + NADH + H+ (R00842, EC 1.1.1.8). Catalysed by glycerol-3-phosphate dehydrogenase (NAD+): CGB_B1330C, CGB_C3570W.
* 1-Acyl-sn-glycerol 3-phosphate => Phosphatidate. Phosphatidate + CoA <=> 1-Acyl-sn-glycerol 3-phosphate + Acyl-CoA (R02241, EC 2.3.1.51). Catalysed by lysophosphatidate acyltransferase: CGB_J1100C; lysophospholipid acyltransferase: CGB_B3850C.
* sn-Glycerol 3-phosphate <=> Glycerone phosphate. sn-Glycerol 3-phosphate + FAD <=> Glycerone phosphate + FADH2 (R00848, EC 1.1.5.3). Catalysed by glycerol-3-phosphate dehydrogenase: CGB_C6420C, CGB_C6430W.
* sn-Glycerol 3-phosphate => 1-Acyl-sn-glycerol 3-phosphate. sn-Glycerol 3-phosphate + Acyl-CoA <=> 1-Acyl-sn-glycerol 3-phosphate + CoA (R00851, EC 2.3.1.15). Catalysed by glycerol-3-phosphate O-acyltransferase / dihydroxyacetone phosphate acyltransferase: CGB_C3270C, CGB_H3030C.
* 2-Acyl-sn-glycero-3-phosphocholine => sn-Glycero-3-phosphocholine. 2-Acyl-sn-glycero-3-phosphocholine + H2O <=> sn-Glycero-3-phosphocholine + Fatty acid (R02747, EC 3.1.1.5). Catalysed by lysophospholipase II: CGB_F3340W; lysophospholipid hydrolase: CGB_D7190W.
* Phosphatidylethanolamine => Phosphatidate. Phosphatidylethanolamine + H2O <=> Ethanolamine + Phosphatidate (R02051, EC 3.1.4.4). Catalysed by phospholipase D1/2: CGB_E1700C, phospholipase D.
* 1-Acyl-sn-glycero-3-phosphoethanolamine => sn-Glycero-3-phosphoethanolamine. 1-Acyl-sn-glycero-3-phosphoethanolamine + H2O <=> Fatty acid + sn-Glycero-3-phosphoethanolamine (R03416, EC 3.1.1.5). Catalysed by lysophospholipid hydrolase: CGB_D7190W.
* sn-Glycero-3-phosphoethanolamine => Ethanolamine + sn-Glycerol 3-phosphate. sn-Glycero-3-phosphoethanolamine + H2O <=> Ethanolamine + sn-Glycerol 3-phosphate (R01470, EC 3.1.4.46). Catalysed by glycerophosphoryl diester phosphodiesterase: CGB_H3020C.
* 1-Acyl-sn-glycero-3-phosphoethanolamine => Phosphatidylethanolamine. Phosphatidylethanolamine + CoA <=> 1-Acyl-sn-glycero-3-phosphoethanolamine + Acyl-CoA (R04480, EC 2.3.1.23). Catalysed by lysophospholipid acyltransferase: CGB_B3850C.
* 2-Acyl-sn-glycero-3-phosphoethanolamine => sn-Glycero-3-phosphoethanolamine. 2-Acyl-sn-glycero-3-phosphoethanolamine + H2O <=> Fatty acid + sn-Glycero-3-phosphoethanolamine (R03417, EC 3.1.1.5). Catalysed by lysophospholipase II: CGB_F3340W; lysophospholipid hydrolase: CGB_D7190W.
* CDP-diacylglycerol => Phosphatidylglycerophosphate. CDP-diacylglycerol + sn-Glycerol 3-phosphate <=> CMP + Phosphatidylglycerophosphate (R01801, EC 2.7.8.5). Catalysed by CDP-diacylglycerol---glycerol-3-phosphate 3-phosphatidyltransferase: CGB_C6710C.
* Phosphatidylglycerophosphate => Phosphatidylglycerol. Phosphatidylglycerophosphate + H2O <=> Phosphatidylglycerol + Orthophosphate (R02029, EC 3.1.3.27). Catalysed by phosphatidylglycerophosphatase: CGB_C7240W.
* Phosphatidylglycerol => 1,2-Diacyl-sn-glycerol + 1,2-Diacyl-sn-glycerol. Phosphatidylglycerol + H2O <=> 1,2-Diacyl-sn-glycerol + sn-Glycerol 3-phosphate (R02027, EC 3.1.4.-). Catalysed by phosphatidylglycerol phospholipase C: CGB_F1190W.
* CDP-diacylglycerol + Phosphatidylglycerol => Cardiolipin. Phosphatidylglycerol + CDP-diacylglycerol <=> Cardiolipin + CMP (R02030, EC 2.7.8.41). Catalysed by cardiolipin synthase (CMP-forming): CGB_M1470W.
* Cardiolipin => Monolysocardiolipin. Cardiolipin + H2O <=> Monolysocardiolipin + Fatty acid (R09038, EC 3.1.1.-). Catalysed by cardiolipin-specific phospholipase: CGB_E0520W.
* Monolysocardiolipin => Cardiolipin. Acyl-CoA + Monolysocardiolipin <=> CoA + Cardiolipin (R09037, EC 2.3.1.-). Catalysed by monolysocardiolipin acyltransferase: CGB_A3230C.
* CDP-diacylglycerol => 1-Phosphatidyl-D-myo-inositol. CDP-diacylglycerol + myo-Inositol <=> CMP + 1-Phosphatidyl-D-myo-inositol (R01802, EC 2.7.8.11). Catalysed by CDP-diacylglycerol--inositol 3-phosphatidyltransferase: CGB_L0250C.
* 1-Acylglycerophosphoinositol => 1-Phosphatidyl-D-myo-inositol. Acyl-CoA + 1-Acylglycerophosphoinositol <=> CoA + 1-Phosphatidyl-D-myo-inositol (R09034, EC 2.3.1.-). Catalysed by lysophospholipid acyltransferase: CGB_B3850C.
* 1-Acyl-sn-glycero-3-phosphoserine => Phosphatidylserine. Acyl-CoA + 1-Acyl-sn-glycero-3-phosphoserine <=> CoA + Phosphatidylserine (R09035, EC 2.3.1.-). Catalysed by lysophospholipid acyltransferase: CGB_B3850C.
* 1-Acyl-sn-glycero-3-phosphoglycerol => Phosphatidylglycerol. Acyl-CoA + 1-Acyl-sn-glycero-3-phosphoglycerol <=> CoA + Phosphatidylglycerol (R09036, EC 2.3.1.-). Catalysed by lysophospholipid acyltransferase: CGB_B3850C.

[Other genes on the map]
* CGB_M1140W: phospholipase B [K13333; EC 3.1.1.5]

[Compounds on the reference map, across all species]
Acyl-CoA; L-Serine; Acetaldehyde; sn-Glycerol 3-phosphate; Glycerone phosphate; Choline; Phosphatidylcholine; Ethanolamine; CDP-diacylglycerol; CDP-choline; Phosphatidylglycerol; Ethanolamine phosphate; Phosphatidylethanolamine; Phosphatidate; CDP-glycerol; CDP-ethanolamine; Choline phosphate; sn-Glycerol 1-phosphate; 1,2-Diacyl-sn-glycerol; sn-Glycero-3-phosphocholine; 1-Acyl-sn-glycerol 3-phosphate; 1-Phosphatidyl-D-myo-inositol; N-Methylethanolamine phosphate; sn-Glycero-3-phosphoethanolamine; Phosphatidyl-N-methylethanolamine; Acetylcholine; Phosphatidylserine; Acylglycerone phosphate; 1-Acylglycerophosphoinositol; L-Serine-phosphoethanolamine; Phosphatidylglycerophosphate; 2-Acyl-sn-glycerol 3-phosphate; 1-Acyl-sn-glycero-3-phosphocholine; 2-Acyl-sn-glycero-3-phosphocholine; Phosphatidyl-N-dimethylethanolamine; 1-Acyl-sn-glycero-3-phosphoethanolamine; 3-(O-Geranylgeranyl)-sn-glycerol 1-phosphate; 2,3-Bis-(O-geranylgeranyl)-sn-glycerol 1-phosphate; 2-Acyl-sn-glycero-3-phosphoethanolamine; 2-Acyl-sn-glycero-3-phosphoserine; Aminoacyl-phosphatidylglycerol; Cardiolipin; Triethanolamine; Diethanolamine; Phosphodimethylethanolamine; CDP-2,3-bis-(O-geranylgeranyl)-sn-glycerol; 1-Acyl-sn-glycero-3-phosphoserine; 1-Acyl-sn-glycero-3-phosphoglycerol; Monolysocardiolipin; Diacylglycerylhomoserine; Diacylglyceryl-N,N,N-trimethylhomoserine; 2,3-Bis-(O-geranylgeranyl)-sn-glycero-1-phospho-L-serine; 2,3-Bis-(O-phytanyl)-sn-glycerol 1-phosphate; Heptaprenylglyceryl phosphate; Heptaprenylglycerol; Diacetylheptaprenylglycerol

[Modules complete in this genome]
* Phosphatidylcholine (PC) biosynthesis, PE => PC (M00091)
* Phosphatidylethanolamine (PE) biosynthesis, PA => PS => PE (M00093)

[Related pathways]
* Glycolysis / Gluconeogenesis; Glycine, serine and threonine metabolism; Glycerolipid metabolism; Inositol phosphate metabolism; Glycosylphosphatidylinositol (GPI)-anchor biosynthesis; Ether lipid metabolism; Pyruvate metabolism
